Oxidative phosphorylation - Selenomonas timonae
KEGG pathway stim00190
Organism: Selenomonas timonae (Prokaryotes > Bacteria > other Bacillota > Selenomonas)
Projected from a reference pathway through KEGG orthologs, so not all of it need apply to this organism.
Only part of this genome's gene assignments is listed here.
Class: Metabolism > Energy metabolism

## Reactions
* Succinate + Quinone => Fumarate + Hydroquinone. Quinone + Succinate <=> Hydroquinone + Fumarate (R02164, EC 1.3.5.1). Catalysed by succinate dehydrogenase flavoprotein subunit: sdhA (H1B31_06600).
* Ubiquinone + NADH + H+ => Ubiquinol + NAD+. Ubiquinone + NADH + H+ + 4 H+ <=> Ubiquinol + NAD+ + 4 H+ (R11945, EC 7.1.1.2). Catalysed by NADH-quinone oxidoreductase subunit B: H1B31_11065; NADH-quinone oxidoreductase subunit H: nuoH (H1B31_11050); NADH-quinone oxidoreductase subunit K: nuoK (H1B31_11035); NADH-quinone oxidoreductase subunit L: nuoL (H1B31_11030).

## Other genes on the map
* cydB (H1B31_10995): cytochrome bd ubiquinol oxidase subunit II [K00426; EC 7.1.1.7]
* atpB (H1B31_03350): F-type H+-transporting ATPase subunit a [K02108]
* atpF (H1B31_03360): F-type H+-transporting ATPase subunit b [K02109]
* atpE (H1B31_03355): F-type H+-transporting ATPase subunit c [K02110]
* atpD (H1B31_03380): F-type H+/Na+-transporting ATPase subunit beta [K02112; EC 7.1.2.2, 7.2.2.1]
* atpG (H1B31_03375): F-type H+-transporting ATPase subunit gamma [K02115]

## Modules complete in this genome
* F-type ATPase, prokaryotes and chloroplasts (M00157)
